# RNA processing > pre-mRNA splicing > spliceosome-associated non-snRNP MOS4-associated complex (MAC) > associated components > component ISY1/MAC8

Organism: Sequoiadendron giganteum
Source: MapMan bin assignment (PLAZA 5.0)

Genes assigned to this bin (1):
- SEGI_04038

Identifier: 16.2.5.2.4
Parent bin: RNA processing > pre-mRNA splicing > spliceosome-associated non-snRNP MOS4-associated complex (MAC) > associated components
